Protein homeostasis > ubiquitin-proteasome system > ubiquitin-fold protein conjugation > ubiquitin conjugation (ubiquitylation) > polyubiquitination > Ubc13-Uev1 conjugating E2 complex
Brassica napus, MapMan bin assignment (PLAZA 5.0)

Identifier: 19.2.2.1.5.1
Parent bin: Protein homeostasis > ubiquitin-proteasome system > ubiquitin-fold protein conjugation > ubiquitin conjugation (ubiquitylation) > polyubiquitination
Child terms with annotated genes: Protein homeostasis > ubiquitin-proteasome system > ubiquitin-fold protein conjugation > ubiquitin conjugation (ubiquitylation) > polyubiquitination > Ubc13-Uev1 conjugating E2 complex > component Ubc13 (10); Protein homeostasis > ubiquitin-proteasome system > ubiquitin-fold protein conjugation > ubiquitin conjugation (ubiquitylation) > polyubiquitination > Ubc13-Uev1 conjugating E2 complex > component Uev1 (14)

Protein homeostasis > ubiquitin-proteasome system > ubiquitin-fold protein conjugation > ubiquitin conjugation (ubiquitylation) > polyubiquitination > Ubc13-Uev1 conjugating E2 complex > component Ubc13 (10):
- C04p37000
- A02p07210
- C08p30600
- C02p12590
- C09p51580
- A04p04560
- A07p22460
- A09p48300
- A10p16500
- C06p22660

Protein homeostasis > ubiquitin-proteasome system > ubiquitin-fold protein conjugation > ubiquitin conjugation (ubiquitylation) > polyubiquitination > Ubc13-Uev1 conjugating E2 complex > component Uev1 (14):
A07p13930, A02p16760, A09p45650, A09p41520, C05p22470, A04p06850, A08p28280, C08p27850, C07p20480, C02p28020, C06p16430, C08p21810, A05p17130, C04p40480
